L-isoleucine biosynthesis in Streptococcus infantis ATCC 700779

Class: Amino-acid biosynthesis. Proteins placed by automatic annotation (unreviewed entries).

Sub-pathway: 2-oxobutanoate from L-threonine
Step 1 of 1: threonine ammonia-lyase (EC 4.3.1.19). Genes: ilvA (HMPREF9423_0251, E8JY85)
  L-threonine = 2-oxobutanoate + NH4(+) [RHEA:22108]

Sub-pathway: L-isoleucine from 2-oxobutanoate
Step 1 of 4: acetolactate synthase (EC 2.2.1.6). Genes: ilvB (HMPREF9423_0248, E8JY82), ilvN (HMPREF9423_0249, E8JY83)
  2 pyruvate + H(+) = (2S)-2-acetolactate + CO2 [RHEA:25249]
Step 2 of 4: ketol-acid reductoisomerase (NADP(+)) (EC 1.1.1.86); ketol-acid reductoisomerase [NAD(P)(+)] (EC 1.1.1.383). Genes: ilvC (HMPREF9423_0250, E8JY84)
  (2R)-2,3-dihydroxy-3-methylbutanoate + NADP(+) = (2S)-2-acetolactate + NADPH + H(+) [RHEA:22068]
  (2R,3R)-2,3-dihydroxy-3-methylpentanoate + NADP(+) = (S)-2-ethyl-2-hydroxy-3-oxobutanoate + NADPH + H(+) [RHEA:13493]
Step 3 of 4: dihydroxy-acid dehydratase (EC 4.2.1.9). Genes: ilvD (HMPREF9423_1665, E8K2F2)
  (2R,3R)-2,3-dihydroxy-3-methylpentanoate = (S)-3-methyl-2-oxopentanoate + H2O [RHEA:27694]
  (2R)-2,3-dihydroxy-3-methylbutanoate = 3-methyl-2-oxobutanoate + H2O [RHEA:24809]
Step 4 of 4: branched-chain-amino-acid transaminase (EC 2.6.1.42). Genes: ilvE (HMPREF9423_1040, E8K0M7)
  L-isoleucine + 2-oxoglutarate = (S)-3-methyl-2-oxopentanoate + L-glutamate [RHEA:24801]
  L-valine + 2-oxoglutarate = 3-methyl-2-oxobutanoate + L-glutamate [RHEA:24813]
  L-leucine + 2-oxoglutarate = 4-methyl-2-oxopentanoate + L-glutamate [RHEA:18321]
